Arginine and proline metabolism in Paracoccus zeaxanthinifaciens ATCC 21588
Subsystem of EMBL GEMs Paracoccus zeaxanthinifaciens ATCC 21588, a genome-scale metabolic model of Paracoccus zeaxanthinifaciens ATCC 21588. It holds 36 reactions and 32 genes.
The model file names no subsystems; reactions are grouped by the subsystem or pathway that their identifiers have in BiGG, VMH, KEGG or MetaCyc, so a group may be only a fragment of its pathway.

1. Acetylornithine deacetylase, EC 3.5.1.16
   N2-Acetyl-L-ornithine + H2O => Acetate + Ornithine  (cytosol)
   Genes: WP_022706171.1

2. Ornithine carbamoyltransferase, EC 2.1.3.3
   Carbamoyl phosphate + Ornithine <=> L-Citrulline + H+ + Phosphate  (cytosol)
   Genes: WP_022707140.1

3. Argininosuccinate synthase, EC 6.3.4.5
   L-Aspartate + ATP + L-Citrulline => AMP + N(omega)-(L-Arginino)succinate + H+ + Diphosphate  (cytosol)
   Genes: WP_022705788.1

4. Argininosuccinate lyase, EC 4.3.2.1
   N(omega)-(L-Arginino)succinate <=> L-Arginine + Fumarate  (cytosol)
   Genes: WP_022705833.1

5. L Arginine pyruvate transaminase, EC 2.6.1.84
   L-Arginine + Pyruvate <=> L-Alanine + 2-Oxoarginine  (cytosol)
   Genes: WP_022706196.1

6. Oxoarginine decarboxylase, EC 4.1.1.75
   H+ + 2-Oxoarginine => CO2 + 4-Guanidinobutanal  (cytosol)

7. 4 Guanidinobutanoate, EC 1.2.1.54
   H2O + Nicotinamide adenine dinucleotide + 4-Guanidinobutanal => 2 H+ + Nicotinamide adenine dinucleotide - reduced + 4 Guanidinobutanoate  (cytosol)

8. 4-Guanidinobutanoate amidinohydrolase, EC 3.5.3.7
   H2O + 4 Guanidinobutanoate => 4-Aminobutanoate + Urea  (cytosol)
   Genes: WP_028725522.1

9. 4-aminobutyrate transaminase, EC 2.6.1.19
   4-Aminobutanoate + 2-Oxoglutarate => L-Glutamate + Succinic semialdehyde  (cytosol)
   Genes: WP_022706132.1 or WP_022707141.1

10. N-acetylglutamate synthase, EC 2.3.1.1
   Acetyl-CoA + L-Glutamate => N-Acetyl-L-glutamate + Coenzyme A + H+  (cytosol)
   Genes: WP_022705816.1

11. Acetylglutamate kinase, EC 2.7.2.8
   N-Acetyl-L-glutamate + ATP => N-Acetyl-L-glutamyl 5-phosphate + ADP  (cytosol)
   Genes: WP_028725977.1

12. N-acetyl-g-glutamyl-phosphate reductase, EC 1.2.1.38
   N-Acetyl-L-glutamate 5-semialdehyde + Nicotinamide adenine dinucleotide phosphate + Phosphate <=> N-Acetyl-L-glutamyl 5-phosphate + H+ + Nicotinamide adenine dinucleotide phosphate - reduced  (cytosol)
   Genes: WP_022707095.1

13. Acetylornithine transaminase, EC 2.6.1.11
   N2-Acetyl-L-ornithine + 2-Oxoglutarate <=> N-Acetyl-L-glutamate 5-semialdehyde + L-Glutamate  (cytosol)
   Genes: WP_022707141.1

14. N-acetylornithine deacetylase
   N-Acetyl-L-glutamate 5-semialdehyde + H2O => Acetate + L-Glutamate 5-semialdehyde  (cytosol)
   Genes: WP_022706171.1

15. L-glutamate 5-semialdehyde dehydratase (spontaneous)
   L-Glutamate 5-semialdehyde => 1-Pyrroline-5-carboxylate + H+ + H2O  (cytosol)
   Genes: none (spontaneous)

16. 1-pyrroline-5-carboxylate dehydrogenase, EC 1.5.1.12
   1-Pyrroline-5-carboxylate + 2 H2O + Nicotinamide adenine dinucleotide => L-Glutamate + H+ + Nicotinamide adenine dinucleotide - reduced  (cytosol)
   Genes: WP_022706192.1

17. Glutamate 5-kinase, EC 2.7.2.11
   ATP + L-Glutamate => ADP + L-Glutamate 5-phosphate  (cytosol)
   Genes: WP_022707640.1

18. Glutamate-5-semialdehyde dehydrogenase, EC 1.2.1.41
   L-Glutamate 5-phosphate + H+ + Nicotinamide adenine dinucleotide phosphate - reduced => L-Glutamate 5-semialdehyde + Nicotinamide adenine dinucleotide phosphate + Phosphate  (cytosol)
   Genes: WP_022707570.1

19. Pyrroline-5-carboxylate reductase, EC 1.5.1.2
   1-Pyrroline-5-carboxylate + 2 H+ + Nicotinamide adenine dinucleotide phosphate - reduced => Nicotinamide adenine dinucleotide phosphate + L-Proline  (cytosol)
   Genes: WP_022706562.1 or WP_028725688.1

20. Proline dehydrogenase, EC 1.5.99.8
   Flavin adenine dinucleotide oxidized + L-Proline => 1-Pyrroline-5-carboxylate + Flavin adenine dinucleotide reduced + H+  (cytosol)
   Genes: WP_022706192.1

21. Pyrroline-5-carboxylate reductase(nadh), EC 1.5.99.8
   1-Pyrroline-5-carboxylate + 2 H+ + Nicotinamide adenine dinucleotide - reduced => Nicotinamide adenine dinucleotide + L-Proline  (cytosol)
   Genes: WP_022706562.1

22. Gamma-hydroxybutyrate dehydrogenase (NADH), EC 1.1.1.61
   H+ + Nicotinamide adenine dinucleotide - reduced + Succinic semialdehyde <=> Gamma-hydroxybutyrate + Nicotinamide adenine dinucleotide  (cytosol)
   Genes: WP_022706268.1

23. Succinate-semialdehyde dehydrogenase (NAD), EC 1.2.1.24
   H2O + Nicotinamide adenine dinucleotide + Succinic semialdehyde => 2 H+ + Nicotinamide adenine dinucleotide - reduced + Succinate  (cytosol)
   Genes: WP_022705908.1 or WP_022706113.1 or WP_022706179.1 or WP_022706458.1

24. Succinate-semialdehyde dehydrogenase (NADP), EC 1.2.1.79
   H2O + Nicotinamide adenine dinucleotide phosphate + Succinic semialdehyde => 2 H+ + Nicotinamide adenine dinucleotide phosphate - reduced + Succinate  (cytosol)
   Genes: WP_022705908.1 or WP_022706113.1 or WP_022706179.1 or WP_022706271.1 or WP_022706792.1

25. Arginine succinyltransferase, EC 2.3.1.109
   L-Arginine + Succinyl-CoA => Coenzyme A + H+ + N2-Succinyl-L-arginine  (cytosol)

26. Succinylarginine dihydrolase, EC 3.5.3.23
   2 H+ + 2 H2O + N2-Succinyl-L-arginine => CO2 + 2 Ammonium + N2-Succinyl-L-ornithine  (cytosol)
   Genes: WP_022707141.1

27. Succinylornithine transaminase, EC 2.6.1.81
   2-Oxoglutarate + N2-Succinyl-L-ornithine => L-Glutamate + N2-Succinyl-L-glutamate 5-semialdehyde  (cytosol)
   Genes: WP_022707141.1

28. Succinylglutamic semialdehyde dehydrogenase, EC 1.2.1.71
   H2O + Nicotinamide adenine dinucleotide + N2-Succinyl-L-glutamate 5-semialdehyde => 2 H+ + Nicotinamide adenine dinucleotide - reduced + N2-Succinyl-L-glutamate  (cytosol)

29. Succinylglutamate desuccinylase, EC 3.5.1.96
   H2O + N2-Succinyl-L-glutamate => L-Glutamate + Succinate  (cytosol)

30. Ornithine cyclodeaminase, EC 4.3.1.12
   Ornithine => Ammonium + L-Proline  (cytosol)
   Genes: WP_022706045.1

31. Ornithine Decarboxylase, EC 4.1.1.17
   H+ + Ornithine => CO2 + Putrescine  (cytosol)
   Genes: WP_022707271.1

32. Putrescine Transaminase, EC 2.6.1.82
   2-Oxoglutarate + Putrescine => 4-Aminobutanal + L-Glutamate  (cytosol)

33. Aminobutyraldehyde dehydrogenase, EC 1.2.1.3
   4-Aminobutanal + H2O + Nicotinamide adenine dinucleotide => 4-Aminobutanoate + 2 H+ + Nicotinamide adenine dinucleotide - reduced  (cytosol)
   Genes: WP_022707756.1 or WP_051142368.1

34. Ornithine transaminase, EC 2.6.1.13
   2-Oxoglutarate + Ornithine => L-Glutamate + L-Glutamate 5-semialdehyde  (cytosol)
   Genes: WP_022707141.1

35. Aminopeptidase (pro-gly)
   H2O + L-Prolinylglycine => Glycine + L-Proline  (cytosol)
   Genes: WP_022707236.1 or WP_022707642.1 or WP_022708114.1

36. Carbamoyl-phosphate synthase (glutamine-hydrolysing), EC 6.3.5.5
   2 ATP + L-Glutamine + H2O + Bicarbonate => 2 ADP + Carbamoyl phosphate + L-Glutamate + 2 H+ + Phosphate  (cytosol)
   Genes: WP_022706520.1 or WP_028725738.1 or (WP_022706520.1 and WP_028725738.1)

Genes: WP_022706132.1, WP_022707141.1, WP_022707756.1, WP_051142368.1, WP_028725977.1, WP_022705816.1, WP_022706171.1, WP_022707095.1, WP_022707236.1, WP_022707642.1, WP_022708114.1, WP_022705833.1, WP_022705788.1, WP_022706196.1, WP_022706520.1, WP_028725738.1, WP_022707570.1, WP_022706268.1, WP_022707640.1, WP_028725522.1, WP_022707140.1, WP_022706045.1, WP_022707271.1, WP_022706192.1, WP_022706562.1, WP_028725688.1, WP_022705908.1, WP_022706113.1, WP_022706179.1, WP_022706458.1, WP_022706271.1, WP_022706792.1